IMP biosynthesis via salvage pathway in Xenorhabdus bovienii str. kraussei Quebec

Class: Purine metabolism. Proteins placed by automatic annotation (unreviewed entries).

Sub-pathway: IMP from hypoxanthine
Step 1 of 1: hypoxanthine phosphoribosyltransferase (EC 2.4.2.8). Genes: hpt (XBKQ1_2480019, A0A077PHK2)
  IMP + diphosphate = hypoxanthine + 5-phospho-alpha-D-ribose 1-diphosphate [RHEA:17973]
  GMP + diphosphate = guanine + 5-phospho-alpha-D-ribose 1-diphosphate [RHEA:25424]

Sub-pathway: IMP from inosine
Step 1 of 1: inosine kinase (EC 2.7.1.73). Genes: gsk (XBKQ1_80005, A0A077PLE6)
  guanosine + ATP = GMP + ADP + H(+) [RHEA:27710]
  inosine + ATP = IMP + ADP + H(+) [RHEA:21140]
